Organism: Pseudozyma flocculosa. Proteins placed by automatic annotation (unreviewed entries).

Member: glutathione gamma-glutamate hydrolase (EC 3.4.19.13); gamma-glutamyltransferase (EC 2.3.2.2). Genes: PSFLO_00732 (A0A5C3EVY5)
  glutathione + H2O = L-cysteinylglycine + L-glutamate [RHEA:28807]
  an N-terminal (5-L-glutamyl)-[peptide] + an alpha-amino acid = 5-L-glutamyl amino acid + an N-terminal L-alpha-aminoacyl-[peptide] [RHEA:23904]
  an S-substituted glutathione + H2O = an S-substituted L-cysteinylglycine + L-glutamate [RHEA:59468]
Member: glutathione gamma-glutamate hydrolase (EC 3.4.19.13); gamma-glutamyltransferase (EC 2.3.2.2). Genes: PSFLO_05837 (A0A5C3F9N6)
  glutathione + H2O = L-cysteinylglycine + L-glutamate [RHEA:28807]
  an S-substituted glutathione + H2O = an S-substituted L-cysteinylglycine + L-glutamate [RHEA:59468]
  an N-terminal (5-L-glutamyl)-[peptide] + an alpha-amino acid = 5-L-glutamyl amino acid + an N-terminal L-alpha-aminoacyl-[peptide] [RHEA:23904]

Pathway: glutathione metabolism (sulfur metabolism) in Pseudozyma flocculosa.
